Organism: Chenopodium quinoa
Source: MapMan bin assignment (MapMan store resource 546)

Component Cox-X1 (1):
aur62000754-ra

Component Cox-X2 (2):
aur62000138-ra, aur62019318-ra

Component Cox-X4 (3):
aur62029880-ra, aur62003964-ra, aur62025834-ra

MapMan bin: Cellular respiration > oxidative phosphorylation > cytochrome c oxidase complex > plant-specific components
Identifier: 2.4.5.2
Parent bin: Cellular respiration > oxidative phosphorylation > cytochrome c oxidase complex
Child terms with annotated genes: Cellular respiration > oxidative phosphorylation > cytochrome c oxidase complex > plant-specific components > component Cox-X1 (1); Cellular respiration > oxidative phosphorylation > cytochrome c oxidase complex > plant-specific components > component Cox-X2 (2); Cellular respiration > oxidative phosphorylation > cytochrome c oxidase complex > plant-specific components > component Cox-X4 (3)
